A KEGG organism pathway
Organism: Actinomyces slackii (Prokaryotes > Bacteria > Actinomycetota > Actinomyces)
Genes are placed on KEGG's reference pathway by orthology. The organism may not use every step.

## Reaction sequence 1
(1) Tetrahydrofolate <=> 5,10-Methylenetetrahydrofolate. 5,10-Methylenetetrahydrofolate + Glycine + H2O <=> Tetrahydrofolate + L-Serine (R00945, EC 2.1.2.1). Catalysed by glycine hydroxymethyltransferase: glyA1 (NCTC11923_01191).
(2) 5,10-Methylenetetrahydrofolate <=> 5,10-Methenyltetrahydrofolate. 5,10-Methylenetetrahydrofolate + NADP+ <=> 5,10-Methenyltetrahydrofolate + NADPH (R01220, EC 1.5.1.5). Catalysed by methylenetetrahydrofolate dehydrogenase (NADP+) / methenyltetrahydrofolate cyclohydrolase: folD (NCTC11923_01192).
(3) 5,10-Methenyltetrahydrofolate <=> 10-Formyltetrahydrofolate. 5,10-Methenyltetrahydrofolate + H2O <=> 10-Formyltetrahydrofolate + H+ (R01655, EC 3.5.4.9). Catalysed by methylenetetrahydrofolate dehydrogenase (NADP+) / methenyltetrahydrofolate cyclohydrolase: folD.
(4) 10-Formyltetrahydrofolate <=> Tetrahydrofolate. Tetrahydrofolate + Formate + ATP <=> ADP + Orthophosphate + 10-Formyltetrahydrofolate (R00943, EC 6.3.4.3). Catalysed by formate--tetrahydrofolate ligase: fhs (NCTC11923_01506).

## Further reactions
Betaine aldehyde => Betaine. Betaine aldehyde + NAD+ + H2O <=> Betaine + NADH + 2 H+ (R02565, EC 1.2.1.8). Catalysed by betaine-aldehyde dehydrogenase: prr (NCTC11923_00519).
Betaine aldehyde => Betaine. Betaine aldehyde + NADP+ + H2O <=> Betaine + NADPH + 2 H+ (R02566, EC 1.2.1.8). Catalysed by betaine-aldehyde dehydrogenase: prr.
L-Methionine => S-Adenosyl-L-methionine. Orthophosphate + Diphosphate + S-Adenosyl-L-methionine <=> ATP + L-Methionine + H2O (R00177, EC 2.5.1.6). Catalysed by S-adenosylmethionine synthetase: metK (NCTC11923_01958).
Tetrahydrofolate <=> 5,10-Methylenetetrahydrofolate. [Protein]-S8-aminomethyldihydrolipoyllysine + Tetrahydrofolate <=> Dihydrolipoylprotein + 5,10-Methylenetetrahydrofolate + Ammonia (R04125, EC 2.1.2.10). Catalysed by glycine cleavage system T protein (aminomethyltransferase): gcvT (NCTC11923_01516).
5,10-Methylenetetrahydrofolate <=> Dihydrofolate. dUMP + 5,10-Methylenetetrahydrofolate <=> Dihydrofolate + dTMP (R02101, EC 2.1.1.45). Catalysed by thymidylate synthase: thyA (NCTC11923_01285).
Dihydrofolate <=> Tetrahydrofolate. Tetrahydrofolate + NAD+ <=> Dihydrofolate + NADH + H+ (R00936, EC 1.5.1.3). Catalysed by dihydrofolate reductase: folA (NCTC11923_01284).
Dihydrofolate <=> Tetrahydrofolate. Tetrahydrofolate + NADP+ <=> Dihydrofolate + NADPH + H+ (R00939, EC 1.5.1.3). Catalysed by dihydrofolate reductase: folA.
5,10-Methylenetetrahydrofolate => 5-Methyltetrahydrofolate. 5-Methyltetrahydrofolate + NAD+ <=> 5,10-Methylenetetrahydrofolate + NADH + H+ (R07168, EC 1.5.1.54). Catalysed by methylenetetrahydrofolate reductase (NADH): metF (NCTC11923_02187).
5,10-Methenyltetrahydrofolate => Folinic acid. Folinic acid <=> 5,10-Methenyltetrahydrofolate + H2O (R02300, EC 2.1.2.10). Catalysed by glycine cleavage system T protein (aminomethyltransferase): gcvT.
Folinic acid => 5,10-Methenyltetrahydrofolate. ATP + Folinic acid + H+ <=> ADP + Orthophosphate + 5,10-Methenyltetrahydrofolate (R02301, EC 6.3.3.2). Catalysed by 5-formyltetrahydrofolate cyclo-ligase: ygfA (NCTC11923_00877).
5,10-Methenyltetrahydrofolate => Tetrahydrofolate. 5'-Phosphoribosylglycinamide + 5,10-Methenyltetrahydrofolate + H2O <=> 5'-Phosphoribosyl-N-formylglycinamide + Tetrahydrofolate (R04326, EC 2.1.2.2). Catalysed by phosphoribosylglycinamide formyltransferase 1: purN (NCTC11923_01332).
10-Formyltetrahydrofolate => Tetrahydrofolate. 10-Formyltetrahydrofolate + H2O <=> Formate + Tetrahydrofolate (R00944, EC 3.5.1.10). Catalysed by formyltetrahydrofolate deformylase: purU (NCTC11923_01183).
10-Formyltetrahydrofolate <=> Tetrahydrofolate. 10-Formyltetrahydrofolate + 5'-Phosphoribosylglycinamide <=> Tetrahydrofolate + 5'-Phosphoribosyl-N-formylglycinamide (R04325, EC 2.1.2.2). Catalysed by phosphoribosylglycinamide formyltransferase 1: purN.
10-Formyltetrahydrofolate <=> Tetrahydrofolate. 10-Formyltetrahydrofolate + 1-(5'-Phosphoribosyl)-5-amino-4-imidazolecarboxamide <=> Tetrahydrofolate + 1-(5'-Phosphoribosyl)-5-formamido-4-imidazolecarboxamide (R04560, EC 2.1.2.3). Catalysed by phosphoribosylaminoimidazolecarboxamide formyltransferase / IMP cyclohydrolase: purH (NCTC11923_01333).
L-Homocysteine => L-Methionine. S-Methyl-L-methionine + L-Homocysteine <=> 2 L-Methionine (R11063, EC 2.1.1.10). Catalysed by homocysteine S-methyltransferase: mmuM (NCTC11923_01479).
Folate => Tetrahydrofolate. Tetrahydrofolate + 2 NAD+ <=> Folate + 2 NADH + 2 H+ (R00937, EC 1.5.1.3). Catalysed by dihydrofolate reductase: folA.
Folate => Tetrahydrofolate. Tetrahydrofolate + 2 NADP+ <=> Folate + 2 NADPH + 2 H+ (R00940, EC 1.5.1.3). Catalysed by dihydrofolate reductase: folA.
Folate <=> Dihydrofolate. Dihydrofolate + NAD+ <=> Folate + NADH + H+ (R02235, EC 1.5.1.3). Catalysed by dihydrofolate reductase: folA.
Folate <=> Dihydrofolate. Dihydrofolate + NADP+ <=> Folate + NADPH + H+ (R02236, EC 1.5.1.3). Catalysed by dihydrofolate reductase: folA.

## Other genes on the map
gcvP (NCTC11923_01517): Glycine dehydrogenase [decarboxylating] [K00281; EC 1.4.4.2]
pdhD (NCTC11923_02039): Dihydrolipoyl dehydrogenase [K00382; EC 1.8.1.4]
gcvH (NCTC11923_01515): glycine cleavage system H protein [K02437]

Name of this pathway: One carbon pool by folate - Actinomyces slackii
KEGG pathway asla00670
Class: Metabolism > Metabolism of cofactors and vitamins

## Modules complete in this genome
C1-unit interconversion, prokaryotes (M00140)
Glycine cleavage system (M00621)
